Phosphatidylglycerol biosynthesis in Achromobacter anxifer

Class: Phospholipid metabolism. Proteins placed by automatic annotation (unreviewed entries).

Sub-pathway: phosphatidylglycerol from CDP-diacylglycerol
Step 2 of 2: phosphatidylglycerophosphatase (EC 3.1.3.27). Genes: LMG26858_02873 (A0A6S7D118)
  a 1,2-diacyl-sn-glycero-3-phospho-(1'-sn-glycero-3'-phosphate) + H2O = a 1,2-diacyl-sn-glycero-3-phospho-(1'-sn-glycerol) + phosphate [RHEA:33751]
